Lipoprotein biosynthesis (diacylglyceryl transfer) in Geodermatophilus normandii

Class: Protein modification. Proteins placed by automatic annotation (unreviewed entries).

Member: phosphatidylglycerol--prolipoprotein diacylglyceryl transferase (EC 2.5.1.145). Genes: lgt (JD79_03827, A0A317QLY2)
  L-cysteinyl-[prolipoprotein] + a 1,2-diacyl-sn-glycero-3-phospho-(1'-sn-glycerol) = an S-1,2-diacyl-sn-glyceryl-L-cysteinyl-[prolipoprotein] + sn-glycerol 1-phosphate + H(+) [RHEA:56712]
